TUBB1
Organism: Homo sapiens

Predicted complexes listed under this subunit:
IL12RB1, TUBB1 [hu.MAP3]
ZNF185, IL12RB1, TUBB1 [hu.MAP3]
SFRP4, ZNG1B, TUBB1, PRSS50 [hu.MAP2]
SFRP4, ENPP7, TUBB1, ADAMTS1, PRSS50 [hu.MAP2]